L-tryptophan degradation via kynurenine pathway in Paraphoma chrysanthemicola

Class: Amino-acid degradation. Proteins placed by automatic annotation (unreviewed entries).

Sub-pathway: L-kynurenine from L-tryptophan
Step 2 of 2: arylformamidase (EC 3.5.1.9). Genes: FB567DRAFT_29655 (A0A8K0RLJ0)
  N-formyl-L-kynurenine + H2O = L-kynurenine + formate + H(+) [RHEA:13009]
